Organism: Nostoc PCC 7120 FACHB-418, genome GCF_000009705.1 (Cyanobacteriota); 3 of 18 orthologous groups of one pathway present.

- VirB4, Type IV secretion system ATPase VirB4 (COG3451): PCC7120DELTA_RS00155 (WP_010993860.1, 942 aa), PCC7120DELTA_RS01130 (WP_010994104.1, 1018 aa), PCC7120DELTA_RS04280 (WP_044520648.1, 915 aa), PCC7120DELTA_RS29400 (WP_010999761.1, 939 aa)
- VirB10, Type IV secretion/DNA transfer system protein VirB10/TraF (COG2948): PCC7120DELTA_RS23520 (WP_010998505.1, 597 aa)
- VirD4, Type IV secretion/DNA transfer system ATPase VirD4/TraG/TraD (COG3505): PCC7120DELTA_RS00190 (WP_044520269.1, 588 aa), PCC7120DELTA_RS01090 (WP_010994095.1, 590 aa), PCC7120DELTA_RS29435 (WP_010999768.1, 589 aa)
Not found in this genome: VirB1 (COG6031), VirB2 (COG3838), VirB3 (COG3702), VirB5 (COG6032), VirB6 (COG3704), VirB7 (COG6033), VirB8 (COG3736), VirB9 (COG3504), VirB11 (COG0630), VirD2 (COG3843), VirJ (COG3946), TraF (COG4959), TrbD (COG5268), TrbF (COG3701), TrbL (COG3846)

Pathway or system: Type IV secretion system.
